Lysine biosynthesis - Aerococcus urinaehominis
KEGG pathway auh00300
Organism: Aerococcus urinaehominis (Prokaryotes > Bacteria > Bacilli > Aerococcus)
Genes are placed on KEGG's reference pathway by orthology. The organism may not use every step.
Class: Metabolism > Amino acid metabolism

Lysine biosynthesis, DAP dehydrogenase pathway, aspartate => lysine (module M00526, complete in this genome)
1. L-Aspartate => 4-Phospho-L-aspartate. ATP + L-Aspartate <=> ADP + 4-Phospho-L-aspartate (R00480, EC 2.7.2.4). Catalysed by aspartate kinase: AWM75_01600.
2. 4-Phospho-L-aspartate => L-Aspartate 4-semialdehyde. L-Aspartate 4-semialdehyde + Orthophosphate + NADP+ <=> 4-Phospho-L-aspartate + NADPH + H+ (R02291, EC 1.2.1.11). Catalysed by aspartate-semialdehyde dehydrogenase: AWM75_02765.
3. L-Aspartate 4-semialdehyde => (2S,4S)-4-Hydroxy-2,3,4,5-tetrahydrodipicolinate. L-Aspartate 4-semialdehyde + Pyruvate <=> (2S,4S)-4-Hydroxy-2,3,4,5-tetrahydrodipicolinate + H2O (R10147, EC 4.3.3.7). Catalysed by 4-hydroxy-tetrahydrodipicolinate synthase: AWM75_03095.
4. (2S,4S)-4-Hydroxy-2,3,4,5-tetrahydrodipicolinate => 2,3,4,5-Tetrahydrodipicolinate. 2,3,4,5-Tetrahydrodipicolinate + NAD+ + H2O <=> (2S,4S)-4-Hydroxy-2,3,4,5-tetrahydrodipicolinate + NADH + H+ (R04198, EC 1.17.1.8). Catalysed by 4-hydroxy-tetrahydrodipicolinate reductase: AWM75_06840. Alternatively: 2,3,4,5-Tetrahydrodipicolinate + NADP+ + H2O <=> (2S,4S)-4-Hydroxy-2,3,4,5-tetrahydrodipicolinate + NADPH + H+ (R04199, EC 1.17.1.8). Catalysed by 4-hydroxy-tetrahydrodipicolinate reductase: AWM75_06840.
5. 2,3,4,5-Tetrahydrodipicolinate => L-2-Amino-6-oxoheptanedioate. L-2-Amino-6-oxoheptanedioate <=> 2,3,4,5-Tetrahydrodipicolinate + H2O (R04336). Non-enzymatic.
6. L-2-Amino-6-oxoheptanedioate <=> meso-2,6-Diaminoheptanedioate. meso-2,6-Diaminoheptanedioate + NADP+ + H2O <=> L-2-Amino-6-oxoheptanedioate + Ammonia + NADPH + H+ (R02755, EC 1.4.1.16). Catalysed by diaminopimelate dehydrogenase: AWM75_00440.
7. meso-2,6-Diaminoheptanedioate => L-Lysine. meso-2,6-Diaminoheptanedioate <=> L-Lysine + CO2 (R00451, EC 4.1.1.20). Catalysed by diaminopimelate decarboxylase: AWM75_00435.

Further reactions
  N-Acetyl-L-2-amino-6-oxopimelate => N6-Acetyl-LL-2,6-diaminoheptanedioate. N6-Acetyl-LL-2,6-diaminoheptanedioate + 2-Oxoglutarate <=> N-Acetyl-L-2-amino-6-oxopimelate + L-Glutamate (R04467, EC 2.6.1.-). Catalysed by aminotransferase: AWM75_03975.
  N-Succinyl-LL-2,6-diaminoheptanedioate => LL-2,6-Diaminoheptanedioate. N-Succinyl-LL-2,6-diaminoheptanedioate + H2O <=> Succinate + LL-2,6-Diaminoheptanedioate (R02734, EC 3.5.1.18). Catalysed by succinyl-diaminopimelate desuccinylase: AWM75_00750, AWM75_03060, AWM75_03440, AWM75_03445, AWM75_05460.
  UDP-N-acetylmuramoyl-L-alanyl-gamma-D-glutamyl-meso-2,6-diaminopimelate => UDP-N-acetylmuramoyl-L-alanyl-D-glutamyl-6-carboxy-L-lysyl-D-alanyl-D-alanine. ATP + UDP-N-acetylmuramoyl-L-alanyl-gamma-D-glutamyl-meso-2,6-diaminopimelate + D-Alanyl-D-alanine <=> ADP + Orthophosphate + UDP-N-acetylmuramoyl-L-alanyl-D-glutamyl-6-carboxy-L-lysyl-D-alanyl-D-alanine (R04617, EC 6.3.2.10). Catalysed by UDP-N-acetylmuramoyl-tripeptide--D-alanyl-D-alanine ligase: AWM75_03900.
  L-Homoserine <=> L-Aspartate 4-semialdehyde. L-Homoserine + NAD+ <=> L-Aspartate 4-semialdehyde + NADH + H+ (R01773, EC 1.1.1.3). Catalysed by homoserine dehydrogenase: AWM75_06460.
  L-Homoserine <=> L-Aspartate 4-semialdehyde. L-Homoserine + NADP+ <=> L-Aspartate 4-semialdehyde + NADPH + H+ (R01775, EC 1.1.1.3). Catalysed by homoserine dehydrogenase: AWM75_06460.

Modules complete in this genome
  Lysine biosynthesis, DAP dehydrogenase pathway, aspartate => lysine (M00526)
